Isopentenyl diphosphate biosynthesis via mevalonate pathway in Actinomyces johnsonii F0542

Class: Isoprenoid biosynthesis. Proteins placed by automatic annotation (unreviewed entries).

Other members. Genes: HMPREF1979_01768 (U1Q6P2), HMPREF1979_01766 (U1RV36)
